Lipopolysaccharide biosynthesis in Serratia odorifera DSM 4582
Subsystem of AGORA2 Serratia odorifera DSM 4582, a genome-scale metabolic model of Serratia odorifera DSM 4582, version 2.01. It holds 30 reactions and 18 genes.

1. 3-deoxy-D-manno-octulosonic-acid 8-phosphate synthease, reversible, EC 2.5.1.55
   D-Arabinose 5-phosphate + H2O + Phosphoenolpyruvate <=> 3-Deoxy-D-manno-octulosonate 8-phosphate + phosphate  (cytosol)
   Genes: HMPREF0758_RS15995

2. 3-deoxy-manno-octulosonate-8-phosphatase, EC 3.1.3.45
   H2O + 3-Deoxy-D-manno-octulosonate 8-phosphate => 3-Deoxy-D-manno-2-octulosonate + phosphate  (cytosol)
   Genes: HMPREF0758_RS08795

3. 3-deoxy-manno-octulosonate cytidylyltransferase, EC 2.7.7.38
   CTP + 3-Deoxy-D-manno-2-octulosonate => CMP-3-deoxy-D-manno-octulosonate + Diphosphate  (cytosol)
   Genes: HMPREF0758_RS20530

4. 3-deoxy-D-manno-octulosonic acid transferase, EC 2.4.99.13
   CMP-3-deoxy-D-manno-octulosonate + KDO-lipid IV(A) <=> CMP + H+ + KDO(2)-lipid IV(A)  (cytosol)

5. Endotoxin Synthesis (lauroyl transferase), EC 2.3.1.-
   Dodecanoyl-ACP (n-C12:0ACP) + KDO(2)-lipid IV(A) => acyl carrier protein + KDO(2)-lipid IV(A) with laurate  (cytosol)
   Genes: HMPREF0758_RS08530 or HMPREF0758_RS19765 or HMPREF0758_RS16175

6. Endotoxin Synthesis (myristoyl transferase), EC 2.3.1.-
   KDO(2)-lipid IV(A) with laurate + Myristoyl-ACP (n-C14:0ACP) => acyl carrier protein + KDO(2)-lipid (A)  (cytosol)

7. heptosyltransferase I (LPS core synthesis), EC 2.4.1.-
   ADP-L-glycero-D-manno-heptose + KDO(2)-lipid (A) => ADP + H+ + heptosyl-kdo2-lipidA  (cytosol)
   Genes: HMPREF0758_RS05915

8. heptosyltransferase II (LPS core synthesis), EC 2.4.1.-
   ADP-L-glycero-D-manno-heptose + heptosyl-kdo2-lipidA => ADP + H+ + heptosyl-heptosyl-kdo2-lipidA  (cytosol)
   Genes: HMPREF0758_RS05910 or HMPREF0758_RS05960 or HMPREF0758_RS05935

9. LPS heptose kinase I (LPS core synthesis), EC 2.7.1.166
   ATP + heptosyl-heptosyl-kdo2-lipidA => ADP + H+ + phospho-heptosyl-heptosyl-kdo2-lipidA  (cytosol)

10. heptosyltransferase III (LPS core synthesis), EC 2.4.1.-
   ADP-L-glycero-D-manno-heptose + phospho-heptosyl-heptosyl-kdo2-lipidA => ADP + H+ + heptosyl-phospho-heptosyl-heptosyl-kdo2-lipidA  (cytosol)

11. LPS heptose kinase II (LPS core synthesis), EC 2.7.1.167
   ATP + heptosyl-phospho-heptosyl-heptosyl-kdo2-lipidA => ADP + H+ + phospho-heptosyl-phospho-heptosyl-heptosyl-kdo2-lipidA  (cytosol)

12. 3-deoxy-D-manno-octulosonic acid transferase III (LPS core biosynthesis), EC 2.4.99.12
   CMP-3-deoxy-D-manno-octulosonate + phospho-heptosyl-phospho-heptosyl-heptosyl-kdo2-lipidA => CMP + H+ + kdo-phospho-heptosyl-phospho-heptosyl-heptosyl-kdo2-lipidA  (cytosol)

13. rhamnosyltransferase I (LPS core biosynthesis), EC 2.4.1.-
   dTDP-L-rhamnose + kdo-phospho-heptosyl-phospho-heptosyl-heptosyl-kdo2-lipidA => dTDP + H+ + inner core oligosaccharide lipid A (E coli)  (cytosol)

14. glucosyltransferase I (LPS core synthesis), EC 2.4.1.-
   inner core oligosaccharide lipid A (E coli) + UDPglucose => glucosyl-inner core oligosaccharide lipid A + H+ + UDP  (cytosol)
   Genes: HMPREF0758_RS05950

15. galactosyltransferase I (LPS core synthesis), EC 2.4.1.-
   glucosyl-inner core oligosaccharide lipid A + UDPglucose => galactosyl-glucosyl-inner core oligosaccharide lipid A + H+ + UDP  (cytosol)

16. glucosyltransferase II (LPS core synthesis), EC 2.4.1.-
   galactosyl-glucosyl-inner core oligosaccharide lipid A + UDPglucose => glucosyl-galactosyl-glucosyl-inner core oligosaccharide lipid A + H+ + UDP  (cytosol)

17. glucosyltransferase III (LPS core synthesis), EC 2.4.1.-
   glucosyl-galactosyl-glucosyl-inner core oligosaccharide lipid A + UDPglucose => glucosyl-glucosyl-galactosyl-glucosyl-inner core oligosaccharide lipid A + H+ + UDP  (cytosol)

18. heptosyltransferase IV (LPS core synthesis), EC 2.4.1.56
   ADP-L-glycero-D-manno-heptose + glucosyl-glucosyl-galactosyl-glucosyl-inner core oligosaccharide lipid A => ADP + core oligosaccharide lipid A + H+  (cytosol)

19. 3-deoxy-D-manno-octulosonic acid transferase, EC 2.4.99.12
   CMP-3-deoxy-D-manno-octulosonate + 2,3,23-Tetrakis(beta-hydroxymyristoyl)-D-glucosaminyl-1,6-beta-D-glucosamine 1,4-bisphosphate => CMP + H+ + KDO-lipid IV(A)  (cytosol)

20. sedoheptulose 7-phosphate isomerase (reversible), EC 5.3.1.-
   Sedoheptulose 7-phosphate <=> D-Glycero-D-manno-heptose 7-phosphate  (cytosol)

21. D-glycero-D-manno-heptose 7-phosphate kinase, EC 2.7.1.167, 2.7.7.70
   ATP + D-Glycero-D-manno-heptose 7-phosphate => ADP + D-Glycero-D-manno-heptose 1,7-bisphosphate + H+  (cytosol)

22. D-glycero-D-manno-heptose 1,7-bisphosphate phosphatase, EC 3.1.3.82, 3.1.3.83
   D-Glycero-D-manno-heptose 1,7-bisphosphate + H2O => D-Glycero-D-manno-heptose 1-phosphate + phosphate  (cytosol)
   Genes: HMPREF0758_RS11225

23. D-glycero-D-manno-hepose 1-phosphate adenyltransferase, EC 2.7.1.167, 2.7.7.70
   ATP + D-Glycero-D-manno-heptose 1-phosphate + H+ => ADP-D-glycero-D-manno-heptose + Diphosphate  (cytosol)

24. ADP-D-glycero-D-manno-heptose epimerase, EC 5.1.3.20
   ADP-D-glycero-D-manno-heptose => ADP-L-glycero-D-manno-heptose  (cytosol)
   Genes: HMPREF0758_RS05905

25. dTDP-4-dehydrorhamnose reductase, reversible, EC 1.1.1.133
   dTDP-4-dehydro-6-deoxy-L-mannose(2-) + H+ + NADPH <=> dTDP-L-rhamnose + NADP+  (cytosol)

26. UDP-3-O-acetylglucosamine deacetylase, EC 3.5.1.108
   H2O + UDP-3-O-(3-hydroxytetradecanoyl)-N-acetylglucosamine => Acetate + UDP-3-O-(3-hydroxytetradecanoyl)-D-glucosamine  (cytosol)
   Genes: HMPREF0758_RS02390

27. UDP-3-O-(3-hydroxymyristoyl)glucosamine acyltransferase, EC 2.3.1.191
   (R)-3-Hydroxytetradecanoyl-[acyl-carrier protein] + UDP-3-O-(3-hydroxytetradecanoyl)-D-glucosamine => acyl carrier protein + H+ + UDP-2,3-bis(3-hydroxytetradecanoyl)glucosamine  (cytosol)
   Genes: HMPREF0758_RS11085

28. Lipid A disaccaride synthase, EC 2.4.1.182
   2,3-Bis(3-hydroxytetradecanoyl)-beta-D-glucosaminyl 1-phosphate + UDP-2,3-bis(3-hydroxytetradecanoyl)glucosamine => H+ + Lipid A Disaccharide + UDP  (cytosol)
   Genes: HMPREF0758_RS11100

29. Tetraacyldisaccharide 4kinase, EC 2.7.1.130
   ATP + Lipid A Disaccharide => ADP + H+ + 2,3,23-Tetrakis(beta-hydroxymyristoyl)-D-glucosaminyl-1,6-beta-D-glucosamine 1,4-bisphosphate  (cytosol)
   Genes: HMPREF0758_RS20560

30. UDP-sugar hydrolase, EC 3.6.1.45
   H2O + UDP-2,3-bis(3-hydroxytetradecanoyl)glucosamine => 2 H+ + 2,3-Bis(3-hydroxytetradecanoyl)-beta-D-glucosaminyl 1-phosphate + UMP  (cytosol)
   Genes: HMPREF0758_RS00540

Genes: HMPREF0758_RS05905, HMPREF0758_RS08530, HMPREF0758_RS19765, HMPREF0758_RS16175, HMPREF0758_RS05950, HMPREF0758_RS11225, HMPREF0758_RS05915, HMPREF0758_RS05910, HMPREF0758_RS05960, HMPREF0758_RS05935, HMPREF0758_RS20530, HMPREF0758_RS08795, HMPREF0758_RS15995, HMPREF0758_RS11100, HMPREF0758_RS20560, HMPREF0758_RS11085, HMPREF0758_RS02390, HMPREF0758_RS00540